Organism: Pseudohoeflea suaedae. Proteins placed by automatic annotation (unreviewed entries).

Sub-pathway: L-valine from pyruvate
Step 1 of 4: acetolactate synthase (EC 2.2.1.6). Genes: ilvN (E2A64_16105, A0A4R5PH32), E2A64_16110 (A0A4R5PI58)
  2 pyruvate + H(+) = (2S)-2-acetolactate + CO2 [RHEA:25249]
Step 2 of 4: ketol-acid reductoisomerase (NADP(+)) (EC 1.1.1.86); ketol-acid reductoisomerase [NAD(P)(+)] (EC 1.1.1.383). Genes: ilvC (E2A64_10020, A0A4R5PK50)
  (2R)-2,3-dihydroxy-3-methylbutanoate + NADP(+) = (2S)-2-acetolactate + NADPH + H(+) [RHEA:22068]
  (2R,3R)-2,3-dihydroxy-3-methylpentanoate + NADP(+) = (S)-2-ethyl-2-hydroxy-3-oxobutanoate + NADPH + H(+) [RHEA:13493]
Step 3 of 4: dihydroxy-acid dehydratase (EC 4.2.1.9). Genes: ilvD (E2A64_12680, A0A4R5PKA0)
  (2R,3R)-2,3-dihydroxy-3-methylpentanoate = (S)-3-methyl-2-oxopentanoate + H2O [RHEA:27694]
  (2R)-2,3-dihydroxy-3-methylbutanoate = 3-methyl-2-oxobutanoate + H2O [RHEA:24809]
Step 4 of 4: branched-chain-amino-acid transaminase (EC 2.6.1.42). Genes: ilvE (E2A64_16935, A0A4R5PHP5)
  L-isoleucine + 2-oxoglutarate = (S)-3-methyl-2-oxopentanoate + L-glutamate [RHEA:24801]
  L-leucine + 2-oxoglutarate = 4-methyl-2-oxopentanoate + L-glutamate [RHEA:18321]
  L-valine + 2-oxoglutarate = 3-methyl-2-oxobutanoate + L-glutamate [RHEA:24813]

Pathway: L-valine biosynthesis (amino-acid biosynthesis) in Pseudohoeflea suaedae.
